Aminoacyl-tRNA synthetases in Geobacillus kaustophilus HTA426

Genome GCF_000009785.1 (Bacilli); 22 of 26 orthologous groups present.

- AlaS, Alanyl-tRNA synthetase (COG0013; EC 6.1.1.7): GK_RS13140 (WP_011232034.1, 887 aa)
- AsnS, Aspartyl/asparaginyl-tRNA synthetase (COG0017; EC 6.1.1.22): GK_RS11220 (WP_011231656.1, 431 aa)
- ArgS, Arginyl-tRNA synthetase (COG0018; EC 6.1.1.19): GK_RS17365 (WP_011232868.1, 557 aa)
- AspS, Aspartyl-tRNA synthetase (COG0173; EC 6.1.1.12): GK_RS13215 (WP_011232049.1, 590 aa)
- CysS, Cysteinyl-tRNA synthetase (COG0215; EC 6.1.1.16): GK_RS00785 (WP_011229600.1, 466 aa)
- GatA, Asp-tRNAAsn/Glu-tRNAGln amidotransferase A subunit or related amidase (COG0154; EC 6.3.5.7): GK_RS01900 (WP_011229791.1, 485 aa), GK_RS07415 (WP_011230888.1, 470 aa)
- GatB, Asp-tRNAAsn/Glu-tRNAGln amidotransferase B subunit (COG0064): GK_RS01905 (WP_011229792.1, 476 aa)
- GatC, Asp-tRNAAsn/Glu-tRNAGln amidotransferase C subunit (COG0721): GK_RS01895 (WP_011229790.1, 96 aa)
- GRS1, Glycyl-tRNA synthetase (COG0423; EC 6.1.1.14): GK_RS17505 (WP_011232897.1, 460 aa)
- HisS, Histidyl-tRNA synthetase (COG0124; EC 6.1.1.21): GK_RS13220 (WP_011232050.1, 426 aa)
- IleS, Isoleucyl-tRNA synthetase (COG0060; EC 6.1.1.5): GK_RS06140 (WP_011230636.1, 924 aa)
- LeuS, Leucyl-tRNA synthetase (COG0495; EC 6.1.1.4): GK_RS14530 (WP_011232314.1, 805 aa)
- LysU, Lysyl-tRNA synthetase (class II) (COG1190; EC 6.1.1.6): GK_RS00670 (WP_011229589.1, 494 aa)
- MetG, Methionyl-tRNA synthetase (COG0143; EC 6.1.1.10): GK_RS00440 (WP_011229547.1, 650 aa)
- PheS, Phenylalanyl-tRNA synthetase alpha subunit (COG0016; EC 6.1.1.20): GK_RS13880 (WP_011232181.1, 344 aa)
- PheT, Phenylalanyl-tRNA synthetase beta subunit (COG0072; EC 6.1.1.20): GK_RS13875 (WP_011232180.1, 804 aa)
- ProS, Prolyl-tRNA synthetase (COG0442; EC 6.1.1.15): GK_RS06730 (WP_011230757.1, 567 aa)
- SerS, Seryl-tRNA synthetase (COG0172; EC 6.1.1.11): GK_RS00320 (WP_011229529.1, 424 aa)
- TrpS, Tryptophanyl-tRNA synthetase (COG0180; EC 6.1.1.2): GK_RS04555 (WP_011230310.1, 328 aa)
- TyrS, Tyrosyl-tRNA synthetase (COG0162; EC 6.1.1.1): GK_RS14350 (WP_011232277.1, 419 aa)
- ThrS, Threonyl-tRNA synthetase (COG0441; EC 6.1.1.3): GK_RS13940 (WP_011232193.1, 652 aa)
- ValS, Valyl-tRNA synthetase (COG0525; EC 6.1.1.9): GK_RS13540 (WP_011232114.1, 880 aa)
Not found in this genome: GlyS (COG0751), GlyQ (COG0752), LysS (COG1384), SepRS (COG2024)
